A KEGG organism pathway
Organism: Cynoglossus semilaevis (tongue sole) (Eukaryotes > Animals > Fishes > other Teleostei)
Projected from a reference pathway through KEGG orthologs, so not all of it need apply to this organism.

[Interactions and regulation (reference wiring, genes placed by orthology)]
* nrcamb/nrcama binds nrcamb/nrcama.
* nrcamb/nrcama activates the complex of nrp2a/103392487 [NRP2] + plxna4 group (plxna4, plxna3, plxna2, plxna1, 103384739 [PLXNA], 103386584 [PLXNA]), ank2b/ank3/103381653 [ANK3], ezrb/ezra and kcnq2b/kcnq3/103384656 [KCNQ2].
* ank2b/ank3/103381653 [ANK3] binds sptbn4b group (sptbn4b, sptbn5, sptbn1, sptan1, sptbn2).
* ezrb/ezra binds actb1/actb2.
* f11r.1 binds f11r.1.
* f11r.1 activates afdnb/afdna, rapgef6/rapgef2b, the complex of pard3/pard3ab + pard6a/pard6b/pard6gb + prkci and tjp1b group (tjp1b, tjp2a, tjp2b, 103378762 [TJP1]).
* rapgef6/rapgef2b activates rap1a/103385603 [RAP1A]/103382506 [RAP1B].
* afdnb/afdna activates rap1a/103385603 [RAP1A]/103382506 [RAP1B].
* nfascb/nfasca binds nrcamb/nrcama.
* cntn1a/cntn1b/cntn2 binds nrcamb/nrcama.
* 103378827 [GLDN] binds nrcamb/nrcama.
* dcc activates ptk2/103394159 [PTK2], nck1b, pak1 and plcg1/plcg2/103399890 [PLCG1].
* ptk2/103394159 [PTK2] activates fyna group (fyna, fynb, src, 103386740 [SRC]).
* fyna group activates rhoaa group (rhoaa, rhoab, 103385138 [RHOA], 103385834 [RHOA], 103386563 [RHOA]).
* plcg1/plcg2/103399890 [PLCG1] activates D-myo-Inositol 1,4,5-trisphosphate.
* pak1 activates cdc42 group (cdc42, cdc42l, 103385334 [CDC42], 103393775 [CDC42]) and rac1a/103393020 [RAC1]/103397120 [RAC1].
* nck1b activates cdc42 group and rac1a/103393020 [RAC1]/103397120 [RAC1].
* src/103386740 [SRC] activates dcc by phosphorylation.
* dcc activates ptpn11b/ptpn11a.
* ptk2/103394159 [PTK2] activates dcc by phosphorylation.
* itga5 group (itga5, itgb3b, itgb3a, 103386290 [ITGA5]) binds f11r.1.
* itgb2/103384365 [ITGAL] binds f11r.1.
* jam2a/jam2b binds jam2a/jam2b.
* jam2a/jam2b activates the complex of pard3/pard3ab + pard6a/pard6b/pard6gb + prkci and tjp1b group.
* itga4/itgb1a/103396775 [ITGB1] binds jam2a/jam2b.
* l1cama/103384549 [L1CAM] binds l1cama/103384549 [L1CAM].
* l1cama/103384549 [L1CAM] activates kdr, fgfr1b/103398805 [FGFR1], the complex of nrp1a/103396765 [NRP1] + plxna4 group, ank2b/ank3/103381653 [ANK3], ezrb/ezra and map2.
* map2 binds tuba1a group (tuba1a, tuba4a, tubb1, tubb5, tubb4bl, 103376847 [TUBA], 103376849 [TUBA], 103384708 [TUBA], 103384726 [TUBA], 103385219 [TUBA], 103385300 [TUBA], 103389754 [TUBA], 103391404 [TUBA], 103391677 [TUBA], 103392215 [TUBA], 103392216 [TUBA], 103379009 [TUBB], 103382200 [TUBB], 103383945 [TUBB], 103392997 [TUBB], 103393500 [TUBB], 103393554 [TUBB], 103393868 [TUBB], 103396292 [TUBB], 103398887 [TUBB]).
* cntn1a/cntn1b/cntn2 binds l1cama/103384549 [L1CAM].
* 103378827 [GLDN] binds nfascb/nfasca.
* nfascb/nfasca activates ank2b/ank3/103381653 [ANK3] and ezrb/ezra.
* slit1a/slit2/103383172 [SLIT1] binds robo1 group (robo1, robo2, 103394758 [ROBO1], 103394755 [ROBO2]).
* robo1 group activates srgap1a group (srgap1a, srgap1, arhgap4b, srgap3, srgap2, 103385738 [SRGAP]) and abl1.
* robo1 group inhibits akt3b group (akt3b, akt1, 103377652 [AKT], 103387066 [AKT], 103395035 [AKT]).
* abl1 inhibits ctnnb1/103394609 [CTNNB1] by phosphorylation.
* ctnnb1/103394609 [CTNNB1] binds cdh2/103399842 [CDH2].
* srgap1a group inhibits cdc42 group and rhoaa group.
* akt3b group inhibits gsk3ba by phosphorylation.
* gsk3ba inhibits ctnnb1/103394609 [CTNNB1] by phosphorylation.
* robo3 activates robo1 group.
* igsf5b/igsf5a binds igsf5b/igsf5a.
* igsf5b/igsf5a activates magi1b/103385505 [AIP3].
* cxadr binds cxadr.
* cxadr activates tjp1b/103378762 [TJP1], mpdz/103383743 [MPDZ], magi1b/103385505 [AIP3] and rapgef6.
* magi1b/103385505 [AIP3] activates rap1a/103385603 [RAP1A]/103382506 [RAP1B].
* rapgef6 activates rap1a/103385603 [RAP1A]/103382506 [RAP1B].
* nrcamb/nrcama binds nfascb/nfasca.
* The complex of cntnap1 + cntn1a/cntn1b binds nfascb/nfasca.
* slit2 binds robo2/103394755 [ROBO2].
* robo2/103394755 [ROBO2] inhibits nck1b.
* robo2/103394755 [ROBO2] activates srgap1a group.
* srgap1a group inhibits the complex of myh11b group (myh11b, 103383562 [MYH9s], 103383769 [MYH9s], 103393402 [MYH9s], 103393680 [MYH9s]) + myl12.1 group (myl12.1, myl12.2, myl9b, myl6, zgc:153867).
* nck1b activates the complex of wasla/103381105 [WASL]/103382833 [WASL] + pak4 group (pak4, pak6, pak1, pak2b, pak3, pak5, 103379106 [PAK2]).
* The complex of wasla/103381105 [WASL]/103382833 [WASL] + pak4 group activates actb1/actb2.
* nphs1 activates nck1b.
* cntn1a/cntn1b binds cntn1a/cntn1b.
* cntn1a/cntn1b activates epb41l2/epb41l3b/103384971 [EPB41L1_2_3] and fyna/fynb.
* epb41l2/epb41l3b/103384971 [EPB41L1_2_3] binds sptan1/sptbn2.
* nfascb/nfasca binds cntn1a/cntn1b.
* l1cama/103384549 [L1CAM] binds cntn1a/cntn1b.
* nrcamb/nrcama binds cntn1a/cntn1b.
* ptprz1a binds cntn1a/cntn1b.
* cntn2 binds cntn2.
* cntn2 activates epb41l2/epb41l3b/103384971 [EPB41L1_2_3] and kcna1b/kcna4/103380559 [KCNA6].
* cntnap1 activates cntn1a/cntn1b.
* slit2 binds the complex of robo1/103394758 [ROBO1] + robo4.
* The complex of robo1/103394758 [ROBO1] + robo4 activates cdc42 group, pxna/103398096 [PXN] and git1.
* git1 inhibits arf6a/arf6b.
* arf6a/arf6b activates rac1a/103393020 [RAC1]/103397120 [RAC1].
* pxna/103398096 [PXN] inhibits arf6a/arf6b.
* cdc42 group activates baiap2a/103382288 [BAIAP2]/103388266 [BAIAP2].
* baiap2a/103382288 [BAIAP2]/103388266 [BAIAP2] indirectly activates actb1/actb2.
* ptprfb/ptprfa binds ptprfb/ptprfa.
* ptprfb/ptprfa activates ppfia1 group (ppfia1, ppfia4, ppfia3, 103382027 [PPFIA], 103398907 [PPFIA], 103398961 [PPFIA]), the complex of caskin2 group (caskin2, caskin1, 103383629 [CASKIN], 103393400 [CASKIN]) + caska/103389708 [CASK] and triob/103394720 [TRIO].
* ppfia1 group activates erc1/103380144 [ERC1], rims1a, git1 and grip1/grip2b/103385556 [GRIP].
* triob/103394720 [TRIO] activates rhoaa group and rac1a/103393020 [RAC1]/103397120 [RAC1].
* lrfn5a/lrfn5b binds ptprfb/ptprfa.
* lrrc4bb/lrrc4ba binds ptprfb/ptprfa.
* lrrc4ca/103378799 [LRRC4C] binds ptprfb/ptprfa.
* ncam1b group (ncam1b, ncam3, ncam2a, ncam1a) binds cntn2.
* l1cama/103384549 [L1CAM] binds cntn2.
* nrcamb/nrcama binds cntn2.
* appa/appb binds cntn2.
* ptprz1a binds cntn2.
* cntnap2a/103396617 [CNTNAP2] activates cntn2.
* nphs1 binds nphs1 and kirrel3b/kirrel2/kirrel1a.
* kirrel3b/kirrel2/kirrel1a activates cd2ap, tjp1b/103378762 [TJP1], nck1b/nck2a, the complex of pard3/pard3ab + pard6a/pard6b/pard6gb + prkci and caska/103389708 [CASK].
* nck1b/nck2a indirectly activates wasla/103381105 [WASL]/103382833 [WASL].
* wasla/103381105 [WASL]/103382833 [WASL] indirectly activates arpc5b group (arpc5b, arpc4, arpc4l, arpc3, arpc1b, arpc1a, actr2, arpc2, 103396629 [ARPC5], 103393532 [ARPC1A_B], 103389381 [ACTR3], 103392345 [ACTR3], 103386498 [ACTR2]).
* arpc5b group activates actb1/actb2.
* tjp1b/103378762 [TJP1] indirectly activates magi1b/magi2a/103385505 [AIP3].
* magi1b/magi2a/103385505 [AIP3] activates actb1/actb2.
* cd2ap indirectly activates nphs2.
* nphs2 activates actb1/actb2.
* nphs1 activates cd2ap, tjp1b/103378762 [TJP1], nck1b/nck2a and the complex of pard3/pard3ab + pard6a/pard6b/pard6gb + prkci.
* kirrel3b/kirrel2/kirrel1a binds nphs1 and kirrel3b/kirrel2/kirrel1a.
* ctnnb1/103394609 [CTNNB1] binds 103387719 [CDH1].
* mpz binds mpz.
* mpz activates pmp22b/103392788 [PMP22] and mbpa/103388795 [MBP]/103388798 [MBP].
* rhoab group (rhoaa, rhoab, rac1a, 103385138 [RHOA], 103385834 [RHOA], 103386563 [RHOA], 103393020 [RAC1], 103397120 [RAC1]) indirectly activates ptk2/103394159 [PTK2], bcar1, pxna/103398096 [PXN] and mylkb group (mylkb, mylk5, mylk4a, 103381494 [MYLK]).
* rhoab group activates msna group (msna, ezrb, ezra, 103391227 [MSN], 103391967 [RDX]) and actn4/actn1.
* actn4/actn1 binds actb1/actb2.
* msna group binds actb1/actb2.
* prkca group (prkca, prkcbb, prkcg, 103383625 [PRKCB]) indirectly activates mapk12a group (mapk12a, mapk11, mapk12b, mapk14a, mapk13, mapk14b), mapk8b group (mapk8b, mapk8a, mapk10, mapk9) and mapk3/103397828 [ERK].
* nectin3a group (nectin3a, nectin3b, nectin1b, nectin1a, nectin4a, nectin4b, 103392118 [NECTIN4]) binds nectin1b/nectin1a.
* nectin1b/nectin1a activates afdnb/afdna.
* afdnb/afdna activates lmo7, ssx2ip/ssx2ipa, actn4/actn1, sorbs1, 103381500 [VCL]/103387439 [VCL] and cdc42 group.
* ssx2ip/ssx2ipa activates actb1/actb2.
* lmo7 activates actb1/actb2.
* actn4/actn1 activates actb1/actb2.
* cdc42 group indirectly activates iqgap1.
* rap1a/103385603 [RAP1A]/103382506 [RAP1B] indirectly activates iqgap1.
* sorbs1 activates actb1/actb2.
* 103381500 [VCL]/103387439 [VCL] activates actb1/actb2.
* si:ch1073-15f19.2 binds nectin1b/nectin1a.
* nectin3a/nectin3b/si:ch73-22o12.1 binds si:ch73-22o12.1.
* si:ch73-22o12.1 activates afdnb/afdna.
* GD1b/D-Galactosyl-N-acetyl-D-galactosaminyl-(N-acetylneuraminyl)-D-galactosyl-D-glucosylceramide/N-Acetylneuraminyl-D-galactosyl-N-acetyl-D-galactosaminyl-(N-acetylneuraminyl)-D-galactosyl-D-glucosylceramide binds mag.
* mag activates tuba1a group and 103395122 [DYNLL]/103397138 [DYNLL].
* sh2d1ab activates fyna/fynb/lck.
* fyna/fynb/lck activates prkcq and inpp5d by phosphorylation.
* inpp5d indirectly activates dok1b group (dok1b, 103384295 [DOK1], 103398050 [DOK2], 103398877 [DOK2]).
* dok1b group indirectly activates rasa1.
* cd226 binds si:ch73-22o12.1.
* nectin3b group (nectin3a, nectin3b, nectin1b, nectin1a, nectin4a, nectin4b, si:ch73-22o12.1, 103392118 [NECTIN4]) binds nectin3a/nectin3b.
* nectin3a/nectin3b activates afdnb/afdna.
* nectin1b group (nectin1b, nectin1a, nectin4a, nectin4b, 103392118 [NECTIN4]) binds nectin4a/nectin4b/103392118 [NECTIN4].
* nectin4a/nectin4b/103392118 [NECTIN4] activates afdnb/afdna.
* cadm4 group (cadm4, cadm1a, cadm2a, cadm3, nectin1b, nectin1a, 103378323 [CADM1], 103378151 [CADM2]) binds cadm3.
* cadm3 activates caska/103389708 [CASK], mpp7a group (mpp7a, mpp3a, pals2b, 103398844 [MPP3], 103388362 [MPP6]) and epb41l2/epb41l3b/103384971 [EPB41L1_2_3].
* mpp7a group indirectly activates actb1/actb2.
* caska/103389708 [CASK] indirectly activates actb1/actb2.
* epb41l2/epb41l3b/103384971 [EPB41L1_2_3] indirectly activates actb1/actb2.
* cadm1a group (cadm1a, cadm2a, nectin3a, nectin3b, cadm3, 103378323 [CADM1], 103378151 [CADM2]) binds cadm1a/103378323 [CADM1].
* cadm1a/103378323 [CADM1] activates caska/103389708 [CASK], mpp7a group and epb41l2/epb41l3b/103384971 [EPB41L1_2_3].
* si:ch73-264p11.1 activates fyna/fynb.
* fyna/fynb activates plcg1/plcg2/103399890 [PLCG1] by phosphorylation.
* plcg1/plcg2/103399890 [PLCG1] indirectly activates Calcium cation.
* plcg1/plcg2/103399890 [PLCG1] indirectly activates mapk3/103397828 [ERK].
* crtam binds cadm1a/103378323 [CADM1].
* si:ch73-22o12.1 binds cd226.
* cd226 activates the complex of itgb2/103384365 [ITGAL] + fyna/fynb and grb2b.
* grb2b activates lcp2a.
* grb2b indirectly activates pik3r1 group (pik3r1, pik3r2, pik3r3b, pik3cb, pik3cd, pik3ca, 103394768 [PIK3R1_2_3], 103395817 [PIK3R1_2_3], 103398008 [PIK3R1_2_3], 103396148 [PIK3CA_B_D]).
* pik3r1 group indirectly activates akt3b group.
* akt3b group inhibits foxo1a/103395707 [FOXO1] by phosphorylation.
* lcp2a indirectly activates vav3a group (vav3a, vav1, vav2, vav3b).
* vav3a group indirectly activates plcg1/plcg2/103399890 [PLCG1].
* grb2b activates inpp5d.
* inpp5d indirectly inhibits map2k1/map2k2a, pik3r1 group and traf6.
* si:dkey-1h24.6 activates pik3r1 group and grb2b.
* pik3r1 group indirectly activates pdpk1b.
* pdpk1b indirectly activates akt3b group.
* nectin1b/nectin1a binds si:ch1073-15f19.2.
* si:ch1073-15f19.2 activates grb2b.

[Genes]
* 103381494: myosin light chain kinase, smooth muscle-like [K00907; EC 2.7.11.18]
* mylkb (103392366): myosin light chain kinase, smooth muscle [K00907; EC 2.7.11.18]
* mylk5 (103393163): myosin light chain kinase, smooth muscle-like [K00907; EC 2.7.11.18]
* mylk4a (103396270): myosin light chain kinase family member 4 isoform X1 [K00907; EC 2.7.11.18]
* pik3cb (103378227): phosphatidylinositol 4,5-bisphosphate 3-kinase catalytic subunit beta isoform isoform X1 [K00922; EC 2.7.1.153]
* pik3cd (103385041): phosphatidylinositol 4,5-bisphosphate 3-kinase catalytic subunit delta isoform [K00922; EC 2.7.1.153]
* 103396148: LOW QUALITY PROTEIN: phosphatidylinositol 4,5-bisphosphate 3-kinase catalytic subunit alpha isoform-like [K00922; EC 2.7.1.153]
* pik3ca (103396566): phosphatidylinositol 4,5-bisphosphate 3-kinase catalytic subunit alpha isoform [K00922; EC 2.7.1.153]
* plcg1 (103385539): 1-phosphatidylinositol 4,5-bisphosphate phosphodiesterase gamma-1 [K01116; EC 3.1.4.11]
* 103399890: LOW QUALITY PROTEIN: 1-phosphatidylinositol 4,5-bisphosphate phosphodiesterase gamma-1-like [K01116; EC 3.1.4.11]
* ctnnb1 (103388302): catenin beta-1 [K02105]
* 103394609: catenin beta-1-like [K02105]
* pik3r1 (103390039): phosphatidylinositol 3-kinase regulatory subunit alpha isoform X1 [K02649]
* 103394768: phosphatidylinositol 3-kinase regulatory subunit gamma-like [K02649]
* 103395817: phosphatidylinositol 3-kinase regulatory subunit gamma-like isoform X1 [K02649]
* pik3r2 (103395882): phosphatidylinositol 3-kinase regulatory subunit gamma-like [K02649]
* 103398008: phosphatidylinositol 3-kinase regulatory subunit alpha-like [K02649]
* pik3r3b (103399010): phosphatidylinositol 3-kinase regulatory subunit gamma isoform X1 [K02649]
* prkca (103383975): protein kinase C alpha type [K02677; EC 2.7.11.13]
* gsk3ba (103392124): glycogen synthase kinase-3 beta [K03083; EC 2.7.11.26]
* inpp5d (103399950): phosphatidylinositol 3,4,5-trisphosphate 5-phosphatase 1 [K03084; EC 3.1.3.86]
* traf6 (103378810): TNF receptor-associated factor 6 [K03175; EC 2.3.2.27]
* fga (103389608): LOW QUALITY PROTEIN: fibrinogen alpha chain-like [K03903]
* fgb (103389626): LOW QUALITY PROTEIN: fibrinogen beta chain [K03904]
* fgg (103383611): fibrinogen gamma chain [K03905]
* pard3 (103377042): partitioning defective protein 3 [K04237]
* pard3ab (103396769): partitioning defective protein 3 [K04237]
* rasa1 (103397270): Ras GTPase-activating protein 1 [K04352]
* 103385603: Ras-related protein Rap-1A [K04353]
* rap1a (103386699): Ras-related protein Rap-1A [K04353]
* fgfr1b (103389364): fibroblast growth factor receptor 1-A-like [K04362; EC 2.7.10.1]
* 103398805: fibroblast growth factor receptor 2-like [K04362; EC 2.7.10.1]
* grb2b (103393705): growth factor receptor-bound protein 2 isoform X1 [K04364]
* map2k1 (103380238): dual specificity mitogen-activated protein kinase kinase 1 [K04368; EC 2.7.12.2]
* map2k2a (103376625): dual specificity mitogen-activated protein kinase kinase 2 [K04369; EC 2.7.12.2]
* mapk3 (103393219): mitogen-activated protein kinase 1-like [K04371; EC 2.7.11.24]
* 103397828: LOW QUALITY PROTEIN: mitogen-activated protein kinase 1-like [K04371; EC 2.7.11.24]
* rac1a (103382358): ras-related C3 botulinum toxin substrate 1 [K04392]
* 103393020: ras-related C3 botulinum toxin substrate 1-like [K04392]
* 103397120: rho-related BTB domain-containing protein 1-like [K04392]
* 103385334: cell division control protein 42 homolog isoform X2 [K04393]
* cdc42 (103386293): cell division control protein 42 homolog [K04393]
* cdc42l (103387948): cell division control protein 42 homolog [K04393]
* 103393775: cell division control protein 42 homolog [K04393]
* pak1 (103377945): serine/threonine-protein kinase PAK 1 [K04409; EC 2.7.11.1]
* pak2b (103376672): serine/threonine-protein kinase PAK 2 [K04410; EC 2.7.11.1]
* 103379106: serine/threonine-protein kinase PAK 2-like [K04410; EC 2.7.11.1]
* mapk8b (103382123): mitogen-activated protein kinase 8 isoform X1 [K04440; EC 2.7.11.24]
* mapk8a (103387363): mitogen-activated protein kinase 8-like isoform X1 [K04440; EC 2.7.11.24]
* mapk10 (103390257): mitogen-activated protein kinase 10 isoform X1 [K04440; EC 2.7.11.24]
* mapk9 (103391026): mitogen-activated protein kinase 9 [K04440; EC 2.7.11.24]
* mapk12a (103380409): mitogen-activated protein kinase 12 [K04441; EC 2.7.11.24]
* mapk11 (103382962): mitogen-activated protein kinase 11-like [K04441; EC 2.7.11.24]
* mapk12b (103382963): mitogen-activated protein kinase 12-like [K04441; EC 2.7.11.24]
* mapk14a (103384606): mitogen-activated protein kinase 14A-like isoform X1 [K04441; EC 2.7.11.24]
* mapk13 (103384903): mitogen-activated protein kinase 13-like [K04441; EC 2.7.11.24]
* mapk14b (103386138): mitogen-activated protein kinase 14A isoform X1 [K04441; EC 2.7.11.24]
* 103377652: RAC-beta serine/threonine-protein kinase isoform X1 [K04456; EC 2.7.11.1]
* akt3b (103383890): LOW QUALITY PROTEIN: RAC-gamma serine/threonine-protein kinase-like [K04456; EC 2.7.11.1]
* 103387066: RAC-gamma serine/threonine-protein kinase-like isoform X1 [K04456; EC 2.7.11.1]
* akt1 (103388143): RAC-alpha serine/threonine-protein kinase isoform X1 [K04456; EC 2.7.11.1]
* 103395035: RAC-beta serine/threonine-protein kinase-like [K04456; EC 2.7.11.1]
* rhoaa (103384870): rho-related GTP-binding protein RhoA-C [K04513]
* rhoab (103385009): rho-related GTP-binding protein RhoA-B [K04513]
* 103385138: rho-related GTP-binding protein RhoA-D [K04513]
* 103385834: transforming protein RhoA [K04513]
* 103386563: rho-related GTP-binding protein RhoA-D [K04513]
* appa (103389699): amyloid beta A4 protein isoform X5 [K04520]
* appb (103391597): amyloid beta A4 protein-like isoform X1 [K04520]
* il1rap (103378400): interleukin-1 receptor accessory protein isoform X1 [K04723]
* kcna1b (103382518): potassium voltage-gated channel subfamily A member 1-like [K04874]
* kcna4 (103398632): potassium voltage-gated channel Shaker-related subfamily A member 4 [K04877]
* 103380559: shaker-related potassium channel tsha2-like [K04879]
* 103384656: potassium voltage-gated channel KQT-like subfamily member 2 [K04927]
* kcnq2b (103386820): potassium voltage-gated channel KQT-like subfamily member 2 [K04927]
* kcnq3 (103396837): potassium voltage-gated channel KQT-like subfamily member 3 [K04928]
* kdr (103376704): vascular endothelial growth factor receptor 2 isoform X1 [K05098; EC 2.7.10.1]
* ntrk3b (103379301): NT-3 growth factor receptor isoform X1 [K05101; EC 2.7.10.1]
* 103379855: NT-3 growth factor receptor-like [K05101; EC 2.7.10.1]
* 103389709: interleukin-1 receptor accessory protein-like 1 isoform X1 [K05170]
* 103391483: X-linked interleukin-1 receptor accessory protein-like 2 [K05170]
* il1rapl1a (103391792): interleukin-1 receptor accessory protein-like 1 isoform X1 [K05170]
* 103382288: brain-specific angiogenesis inhibitor 1-associated protein 2 isoform X3 [K05627]
* 103388266: brain-specific angiogenesis inhibitor 1-associated protein 2-like [K05627]
* baiap2a (103392793): brain-specific angiogenesis inhibitor 1-associated protein 2 isoform X1 [K05627]
* magi2a (103382721): atrophin-1 interacting protein 1 [K05629]
* 103385505: atrophin-1 interacting protein 3 (BAI1-associated protein 1) [K05631]
* magi1b (103386197): atrophin-1 interacting protein 3 (BAI1-associated protein 1) [K05631]
* 103387719: B-cadherin-like [K05689]
* actb1 (103383494): actin, cytoplasmic 2 [K05692]
* actb2 (103393304): actin, beta [K05692]
* ptprfb (103396502): receptor-type tyrosine-protein phosphatase F [K05695; EC 3.1.3.48]
* ptprfa (103399836): receptor-type tyrosine-protein phosphatase F [K05695; EC 3.1.3.48]
* ptpn6 (103387950): tyrosine-protein phosphatase non-receptor type 6 [K05697; EC 3.1.3.48]
* actn4 (103377927): alpha-actinin-4 isoform X3 [K05699]
* actn1 (103381068): alpha-actinin-1 isoform X1 [K05699]
* 103381500: vinculin [K05700]
* 103387439: vinculin-like [K05700]
* 103378762: tight junction protein 1 [K05701]
* tjp1b (103380472): tight junction protein 1 [K05701]
* afdnb (103380787): afadin [K05702]
* afdna (103381106): afadin [K05702]
* fyna (103378673): tyrosine-protein kinase fyna [K05703; EC 2.7.10.2]
* fynb (103380632): tyrosine-protein kinase Fyn isoform X1 [K05703; EC 2.7.10.2]
* src (103385228): proto-oncogene tyrosine-protein kinase Src isoform X1 [K05704; EC 2.7.10.2]
* 103386740: proto-oncogene tyrosine-protein kinase Src-like isoform X1 [K05704; EC 2.7.10.2]
* 103384365: integrin alpha-L-like isoform X1 [K05718]
* itgb1a (103377032): integrin beta-1 isoform X1 [K05719]
* 103396775: integrin beta-1-like [K05719]
* ptk2 (103388446): focal adhesion kinase 1 [K05725; EC 2.7.10.2]
* 103394159: focal adhesion kinase 1-like isoform X1 [K05725; EC 2.7.10.2]
* bcar1 (103379847): breast cancer anti-estrogen resistance protein 1 isoform X1 [K05726]
* cskl (103379317): LOW QUALITY PROTEIN: tyrosine-protein kinase CSK [K05728; EC 2.7.10.4]
* csk (103380448): tyrosine-protein kinase CSK-like [K05728; EC 2.7.10.4]
* vav3a (103377087): guanine nucleotide exchange factor VAV3 isoform X2 [K05730]
* vav1 (103383497): proto-oncogene vav isoform X1 [K05730]
* vav2 (103389492): guanine nucleotide exchange factor VAV2 isoform X1 [K05730]
* vav3b (103396496): guanine nucleotide exchange factor VAV [K05730]
* pak3 (103395561): serine/threonine-protein kinase PAK 3 isoform X1 [K05733; EC 2.7.11.1]
* pak4 (103377907): serine/threonine-protein kinase PAK 4 [K05734; EC 2.7.11.1]
* pak6 (103391821): serine/threonine-protein kinase PAK 6 [K05735; EC 2.7.11.1]
* pak5 (103381003): serine/threonine-protein kinase PAK 7 isoform X4 [K05736; EC 2.7.11.1]
* git1 (103377723): ARF GTPase-activating protein GIT1 isoform X1 [K05737]
* arpc5b (103395259): actin-related protein 2/3 complex subunit 5 [K05754]
* 103396629: actin-related protein 2/3 complex subunit 5-like [K05754]
* arpc4 (103385929): actin-related protein 2/3 complex subunit 4 [K05755]
* arpc4l (103386159): actin-related protein 2/3 complex subunit 4-like [K05755]
* arpc3 (103389411): actin-related protein 2/3 complex subunit 3 [K05756]
* arpc1b (103383482): actin-related protein 2/3 complex subunit 1B [K05757]
* arpc1a (103383483): actin-related protein 2/3 complex subunit 1A [K05757]
* 103393532: actin-related protein 2/3 complex subunit 1A-like [K05757]
* arpc2 (103389369): actin-related protein 2/3 complex subunit 2 [K05758]
* pxna (103386218): paxillin isoform X2 [K05760]
* 103398096: formin-like protein 7 isoform X1 [K05760]
* 103391967: radixin [K05762]
* 103391227: moesin isoform X1 [K05763]
* msna (103395301): moesin-like isoform X1 [K05763]
* lck (103382672): tyrosine-protein kinase Lck [K05856; EC 2.7.10.2]
* plcg2 (103379748): 1-phosphatidylinositol 4,5-bisphosphate phosphodiesterase gamma-2 [K05859; EC 3.1.4.11]
* prkci (103396455): protein kinase C iota type [K06069; EC 2.7.11.13]
* nectin1b (103377968): poliovirus receptor-related protein 1 [K06081]
* nectin1a (103395157): poliovirus receptor-related protein 1 [K06081]
* lmo7 (103391949): LIM domain only protein 7 isoform X1 [K06084]
* ssx2ip (103392308): afadin- and alpha-actinin-binding protein [K06085]
* ssx2ipa (103396359): afadin- and alpha-actinin-binding protein-like [K06085]
* sorbs1 (103387465): sorbin and SH3 domain-containing protein 1-like isoform X5 [K06086]
* f11r.1 (103395304): junctional adhesion molecule 1 [K06089]
* pard6a (103379842): partitioning defective 6 homolog alpha-like [K06093]
* pard6b (103384685): partitioning defective 6 homolog beta [K06093]
* pard6gb (103394408): partitioning defective 6 homolog gamma [K06093]
* 103383743: multiple PDZ domain protein [K06095]
* mpdz (103390700): multiple PDZ domain protein [K06095]
* tjp2a (103389036): tight junction protein 2 [K06098]
* tjp2b (103397371): tight junction protein 2 [K06098]
* 103389708: peripheral plasma membrane protein CASK isoform X2 [K06103; EC 2.7.11.1]
* caska (103391554): peripheral plasma membrane protein CASK [K06103; EC 2.7.11.1]
* sptan1 (103389345): spectrin alpha chain, non-erythrocytic 1 isoform X1 [K06114]
* sptbn4b (103377892): spectrin beta chain, non-erythrocytic 4 isoform X1 [K06115]
* sptbn5 (103382121): spectrin beta chain, non-erythrocytic 5-like [K06115]
* sptbn1 (103383402): spectrin beta chain, non-erythrocytic 1-like isoform X1 [K06115]
* pdpk1b (103381714): 3-phosphoinositide-dependent protein kinase 1 isoform X2 [K06276; EC 2.7.11.1]
* 103389317: T-cell surface antigen CD2-like [K06449]
* 103381978: integrin alpha-M-like [K06461]
* itgb2 (103392358): integrin beta-2 [K06464]
* si:dkey-1h24.6 (103389879): CD28 antigen [K06470]
* itga4 (103391801): integrin alpha-4 [K06483]
* itga5 (103385260): integrin alpha-5-like isoform X1 [K06484]
* 103386290: integrin alpha-5-like [K06484]
* ncam1b (103378327): neural cell adhesion molecule 1 isoform X1 [K06491]
* ncam3 (103388311): neural cell adhesion molecule 1-like isoform X2 [K06491]
* ncam2a (103389463): neural cell adhesion molecule 2 isoform X1 [K06491]
* ncam1a (103395384): neural cell adhesion molecule 1-like [K06491]
* itgb3b (103381463): integrin beta-3 [K06493]
* itgb3a (103393124): LOW QUALITY PROTEIN: integrin beta-3-like [K06493]
* si:ch1073-15f19.2 (103395390): CD96 antigen [K06517]
* si:ch73-22o12.1 (103387988): poliovirus receptor homolog [K06531]
* 103384549: L1 cell adhesion molecule [K06550]
* l1cama (103384577): L1 cell adhesion molecule [K06550]
* cd226 (103376994): CD226 antigen [K06567]
* nectin3a (103378041): poliovirus receptor-related protein 3 [K06592]
* nectin3b (103395321): poliovirus receptor-related protein 3 [K06592]
* nectin4a (103391244): poliovirus receptor-related 4 [K06593]
* 103392118: poliovirus receptor-related 4 [K06593]
* nectin4b (103396736): poliovirus receptor-related 4 [K06593]
* abl1 (103390173): tyrosine-protein kinase ABL1 isoform X1 [K06619; EC 2.7.10.2]
* nrp1a (103377031): neuropilin 1 [K06724]
* 103396765: neuropilin 1 [K06724]
* jam2a (103389865): junctional adhesion molecule 2 [K06735]
* jam2b (103391689): junctional adhesion molecule 2 [K06735]
* cdh2 (103396336): cadherin-2 [K06736]
* 103399842: cadherin-2-like [K06736]
* robo1 (103378049): roundabout, axon guidance receptor 1 [K06753]
* 103394758: roundabout, axon guidance receptor 1 [K06753]
* robo2 (103378018): roundabout homolog 2 isoform X1 [K06754]
* 103394755: roundabout homolog 2-like isoform X3 [K06754]
* robo3 (103394967): roundabout, axon guidance receptor 3 [K06755]
* nrcamb (103380115): neuronal cell adhesion molecule [K06756]
* nrcama (103382862): neuronal cell adhesion molecule [K06756]
* nfascb (103385344): neurofascin [K06757]
* nfasca (103386499): neurofascin [K06757]
* cntn1a (103380116): contactin-1a-like [K06759]
* cntn1b (103382860): contactin-1 [K06759]
* cntn2 (103386500): contactin-2 isoform X1 [K06760]
* dcc (103389094): deleted in colorectal carcinoma [K06765]
* mpz (103396781): myelin protein zero [K06770]
* mag (103388866): myelin associated glycoprotein [K06771]
* cadm3 (103396814): cell adhesion molecule 3 [K06780]
* 103378323: cell adhesion molecule 1 [K06781]
* cadm1a (103395381): cell adhesion molecule 1 [K06781]
* 103378151: cell adhesion molecule 2 [K06782]
* cadm2a (103395100): cell adhesion molecule 2 [K06782]
* cadm4 (103388971): cell adhesion molecule 4 [K06783]
* robo4 (103394966): roundabout, axon guidance receptor 4 [K06784]
* igsf5b (103377612): junctional adhesion molecule 4 [K06786]
* igsf5a (103394809): junctional adhesion molecule 4 [K06786]
* cxadr (103394836): coxsackievirus and adenovirus receptor [K06788]
* nrp2a (103389870): neuropilin-2 [K06819]
* 103392487: neuropilin-2-like isoform X1 [K06819]
* plxna4 (103382747): plexin A [K06820]
* plxna3 (103384420): plexin A [K06820]
* 103384739: plexin A [K06820]
* plxna2 (103385266): plexin A [K06820]
* plxna1 (103386256): plexin A [K06820]
* 103386584: plexin A [K06820]
* 103383172: slit 1 [K06838]
* slit1a (103387388): slit 1 [K06838]
* slit2 (103383686): slit 2 [K06839]
* foxo1a (103378152): forkhead box protein O1 [K07201]
* 103395707: LOW QUALITY PROTEIN: forkhead box protein O1-A-like [K07201]
* ptpn11b (103384897): tyrosine-protein phosphatase non-receptor type 11-like isoform X1 [K07293; EC 3.1.3.48]
* ptpn11a (103389968): tyrosine-protein phosphatase non-receptor type 11 isoform X1 [K07293; EC 3.1.3.48]
* lcp2a (103395766): lymphocyte cytosolic protein 2 [K07361]
* nck1b (103377266): NCK adaptor protein 1 [K07365]
* 103376847: tubulin alpha-1B chain-like [K07374]
* 103376849: tubulin alpha-1B chain-like [K07374]
* 103384708: tubulin alpha-1C chain-like isoform X1 [K07374]
* 103384726: tubulin alpha-1C chain-like [K07374]
* tuba1a (103385187): tubulin alpha-1A chain [K07374]
* 103385219: tubulin alpha-1C chain-like [K07374]
* 103385300: tubulin alpha chain-like [K07374]
* tuba4a (103389240): tubulin alpha-4A chain [K07374]
* 103389754: tubulin alpha-1A chain-like [K07374]
* 103391404: tubulin alpha-1C chain-like [K07374]
* 103391677: tubulin alpha chain-like [K07374]
* 103392215: tubulin alpha chain-like [K07374]
* 103392216: tubulin alpha chain [K07374]
* 103379009: tubulin beta-4B chain [K07375]
* 103382200: tubulin beta chain-like [K07375]
* 103383945: tubulin beta-4B chain-like [K07375]
* tubb1 (103386687): tubulin beta chain-like [K07375]
* tubb5 (103387978): tubulin beta chain isoform X1 [K07375]
* tubb4bl (103392716): tubulin beta-4B chain-like [K07375]
* 103392997: tubulin beta chain-like [K07375]
* 103393500: tubulin beta-4 chain-like [K07375]
* 103393554: tubulin beta chain-like [K07375]
* 103393868: tubulin beta chain-like [K07375]
* 103396292: tubulin beta chain-like isoform X1 [K07375]
* 103398887: tubulin beta-4B chain-like [K07375]
* 103376827: neuroligin-1-like [K07378]
* nlgn4xa (103389742): neuroligin-4, X-linked [K07378]
* nlgn3a (103391156): neuroligin-3 isoform X1 [K07378]
* 103391461: neuroligin-2-like [K07378]
* 103392083: neuroligin-4, X-linked-like [K07378]
* 103394749: neuroligin-2-like [K07378]
* nlgn3b (103395437): LOW QUALITY PROTEIN: neuroligin-3-like [K07378]
* cntnap1 (103393148): contactin-associated protein 1 [K07379]
* cntnap2a (103376895): contactin-associated protein-like 2 isoform X1 [K07380]
* 103396617: contactin-associated protein-like 2 [K07380]
* 103378799: netrin-G1 ligand [K07523]
* lrrc4ca (103380509): netrin-G1 ligand [K07523]
* srgap1a (103380417): LOW QUALITY PROTEIN: SLIT-ROBO Rho GTPase-activating protein 1-like [K07526]
* srgap1 (103382537): SLIT-ROBO Rho GTPase-activating protein 1 isoform X2 [K07526]
* arhgap4b (103384570): SLIT-ROBO Rho GTPase-activating protein 3-like [K07526]
* 103385738: SLIT-ROBO Rho GTPase-activating protein 3-like isoform X1 [K07526]
* srgap3 (103385905): LOW QUALITY PROTEIN: SLIT-ROBO Rho GTPase-activating protein 3 [K07526]
* srgap2 (103386080): SLIT-ROBO Rho GTPase-activating protein 2 isoform X1 [K07526]
* 103382506: ras-related protein Rap-1b [K07836]
* arf6a (103381000): ADP-ribosylation factor 6 [K07941]
* arf6b (103395101): ADP-ribosylation factor 6 [K07941]
* si:ch73-264p11.1 (103377501): SH2 domain-containing protein 1B [K07989]
* sh2d1ab (103391363): SH2 domain-containing protein 1A [K07990]
* ezrb (103380873): ezrin [K08007]
* ezra (103381489): ezrin-like [K08007]
* rapgef2b (103390684): Rap guanine nucleotide exchange factor 2 [K08018]
* rapgef6 (103394770): Rap guanine nucleotide exchange factor 6 [K08020]
* ptprz1a (103379901): receptor-type tyrosine-protein phosphatase zeta [K08114; EC 3.1.3.48]
* triob (103388770): triple functional domain protein-like [K08810; EC 2.7.11.1]
* 103394720: LOW QUALITY PROTEIN: triple functional domain protein-like [K08810; EC 2.7.11.1]
* ank2b (103385245): ankyrin-2-like isoform X1 [K09255]
* 103381653: ankyrin-3 [K09259]
* ank3 (103387059): ankyrin-3 [K09259]
* 103383562: myosin-9-like isoform X1 [K10352]
* 103383769: myosin-10-like [K10352]
* myh11b (103384060): myosin-11 [K10352]
* 103393402: myosin-10-like [K10352]
* 103393680: myosin-9 isoform X1 [K10352]
* 103395122: dynein light chain 2, cytoplasmic-like [K10418]
* 103397138: dynein light chain 2, cytoplasmic-like [K10418]
* map2 (103392249): LOW QUALITY PROTEIN: microtubule-associated protein 2-like [K10430]
* zgc:153867 (103385086): myosin light polypeptide 6 isoform X2 [K12751]
* myl6 (103385965): myosin light polypeptide 6-like [K12751]
* myl9b (103386121): myosin regulatory light polypeptide 9 [K12755]
* myl12.1 (103377455): myosin regulatory light chain 2, smooth muscle minor isoform [K12757]
* myl12.2 (103396417): myosin regulatory light polypeptide 9-like [K12757]
* cd2ap (103398605): CD2-associated protein [K13738]
* dok1b (103383991): docking protein 1 [K14752]
* 103384295: docking protein 1-like [K14752]
* rims1a (103386995): regulating synaptic membrane exocytosis protein 1-like isoform X27 [K15291]
* 103380144: ELKS/Rab6-interacting/CAST family member 1-like isoform X2 [K16072]
* erc1 (103382799): ELKS/Rab6-interacting/CAST family member 1 [K16072]
* lrfn5a (103379171): LOW QUALITY PROTEIN: leucine-rich repeat and fibronectin type-III domain-containing protein 5-like [K16358]
* lrfn5b (103381011): leucine-rich repeat and fibronectin type-III domain-containing protein 5-like [K16358]
* lrrc4bb (103381992): netrin-G3 ligand [K16360]
* lrrc4ba (103392876): netrin-G3 ligand [K16360]
* crtam (103395052): cytotoxic and regulatory T-cell molecule [K16361]
* 103378827: gliomedin [K16364]
* iqgap1 (103398470): ras GTPase-activating-like protein IQGAP1 [K16848]
* 103386498: actin-related protein 2-like [K17260]
* actr2 (103387093): actin-related protein 2 [K17260]
* 103388795: myelin basic protein-like isoform X1 [K17269]
* 103388798: myelin basic protein-like [K17269]
* mbpa (103393965): myelin basic protein-like isoform X1 [K17269]
* prkcq (103383100): protein kinase C theta type isoform X1 [K18052; EC 2.7.11.13]
* nphs2 (103394843): podocin [K18268]
* 103389381: actin-related protein 3-like isoform X1 [K18584]
* 103392345: actin-related protein 3 [K18584]
* pmp22b (103381804): peripheral myelin protein 22 [K19289]
* 103392788: peripheral myelin protein 22 [K19289]
* 103383625: LOW QUALITY PROTEIN: protein kinase C beta type-like [K19662; EC 2.7.11.13]
* prkcbb (103393234): protein kinase C beta type [K19662; EC 2.7.11.13]
* prkcg (103387841): protein kinase C gamma type-like isoform X1 [K19663; EC 2.7.11.13]
* nck2a (103391712): NCK adaptor protein 2 [K19862]
* mtss2b (103378637): MTSS1-like protein isoform X1 [K20128]
* mtss1la (103380410): MTSS1-like protein isoform X1 [K20128]
* mtss1 (103386811): MTSS1-like protein isoform X1 [K20128]
* 103388292: metastasis suppressor protein 1-like isoform X1 [K20128]
* mtss1 (103393765): metastasis suppressor protein 1 [K20128]
* 103398050: LOW QUALITY PROTEIN: docking protein 2-like [K20234]
* 103398877: LOW QUALITY PROTEIN: docking protein 2-like [K20234]
* grip1 (103382525): glutamate receptor-interacting protein 1 [K20251]
* 103385556: glutamate receptor-interacting protein 2-like [K20251]
* grip2b (103386517): glutamate receptor-interacting protein 2-like isoform X1 [K20251]
* caskin2 (103382194): caskin-2 [K21952]
* 103383629: LOW QUALITY PROTEIN: caskin-1-like [K21952]
* 103393400: caskin-2-like isoform X1 [K21952]
* caskin1 (103393626): caskin-1 isoform X1 [K21952]
* wasla (103379878): neural Wiskott-Aldrich syndrome protein [K23612]
* 103381105: neural Wiskott-Aldrich syndrome protein-like [K23612]
* 103382833: neural Wiskott-Aldrich syndrome protein-like [K23612]
* sptbn2 (103395311): spectrin beta, non-erythrocytic 2 [K23932]
* epb41l2 (103380744): band 4.1-like protein 2 isoform X1 [K23961]
* 103384971: band 4.1-like protein 1 isoform X1 [K23961]
* epb41l3b (103396509): band 4.1-like protein 3 isoform X9 [K23961]
* mpp7a (103377097): MAGUK p55 subfamily member 7 isoform X3 [K24049]
* mpp3a (103392762): MAGUK p55 subfamily member 3 isoform X3 [K24049]
* 103398844: MAGUK p55 subfamily member 7-like [K24049]
* nphs1 (103388504): nephrin isoform X1 [K24496]
* slitrk1 (103389717): SLIT and NTRK-like protein 1 [K25832]
* slitrk2 (103390509): SLIT and NTRK-like protein 2 [K25833]
* slitrk3a (103377565): SLIT and NTRK-like protein 3 [K25834]
* 103379885: SLIT and NTRK-like protein 3 [K25834]
* slitrk5 (103389715): SLIT and NTRK-like protein 5 [K25836]
* slitrk5b (103392022): SLIT and NTRK-like protein 5 [K25836]
* slitrk6 (103389716): SLIT and NTRK-like protein 6 [K25837]
* kirrel3b (103377639): Kirrel/Neph family protein [K25874]
* kirrel2 (103388502): Kirrel/Neph family protein [K25874]
* kirrel1a (103391470): Kirrel/Neph family protein [K25874]
* ppfia1 (103379221): liprin-alpha-1 [K26226]
* 103382027: liprin-alpha-3-like [K26226]
* ppfia4 (103386088): liprin-alpha-4 isoform X1 [K26226]
* ppfia3 (103392546): liprin-alpha-3 isoform X1 [K26226]
* 103398907: liprin-alpha-2-like [K26226]
* 103398961: liprin-alpha-2-like isoform X3 [K26226]
* 103388362: MAGUK p55 subfamily member 6-like isoform X1 [K28619]
* pals2b (103394125): MAGUK p55 subfamily member 6 isoform X1 [K28619]

This pathway is IgSF CAM signaling - Cynoglossus semilaevis (tongue sole).
KEGG pathway csem04517
